Organism: Aeropyrum pernix K1. Proteins placed by automatic annotation (unreviewed entries).

Sub-pathway: L-proline from L-glutamate 5-semialdehyde
Step 1 of 1: pyrroline-5-carboxylate reductase (EC 1.5.1.2). Genes: proC (APE_0146.1, Q9YFV4)
  L-proline + NAD(+) = (S)-1-pyrroline-5-carboxylate + NADH + 2 H(+) [RHEA:14105]
  L-proline + NADP(+) = (S)-1-pyrroline-5-carboxylate + NADPH + 2 H(+) [RHEA:14109]

Pathway: L-proline biosynthesis (amino-acid biosynthesis) in Aeropyrum pernix K1.
